Spermidine biosynthesis in Frateuria terrea

Class: Amine and polyamine biosynthesis. Proteins placed by automatic annotation (unreviewed entries).

Sub-pathway: spermidine from putrescine
Step 1 of 1: spermidine synthase (EC 2.5.1.16). Genes: speE (SAMN04487997_1637, A0A1H6T6I5)
  S-adenosyl 3-(methylsulfanyl)propylamine + putrescine = S-methyl-5'-thioadenosine + spermidine + H(+) [RHEA:12721]
